L-tryptophan biosynthesis in Nitratireductor indicus C115

Class: Amino-acid biosynthesis. Proteins placed by automatic annotation (unreviewed entries).

Sub-pathway: L-tryptophan from chorismate
Step 1 of 5: anthranilate synthase (EC 4.1.3.27). Genes: NA8A_06343 (K2NWF0)
  chorismate + L-glutamine = anthranilate + pyruvate + L-glutamate + H(+) [RHEA:21732]
Step 2 of 5: anthranilate phosphoribosyltransferase (EC 2.4.2.18). Genes: trpD (NA8A_21321, K2NLH2)
  N-(5-phospho-beta-D-ribosyl)anthranilate + diphosphate = 5-phospho-alpha-D-ribose 1-diphosphate + anthranilate [RHEA:11768]
Step 3 of 5: phosphoribosylanthranilate isomerase (EC 5.3.1.24). Genes: trpF (NA8A_13809, K2PKR5)
  N-(5-phospho-beta-D-ribosyl)anthranilate = 1-(2-carboxyphenylamino)-1-deoxy-D-ribulose 5-phosphate [RHEA:21540]
Step 4 of 5: indole-3-glycerol-phosphate synthase (EC 4.1.1.48). Genes: trpC (NA8A_21326, K2NYY5)
  1-(2-carboxyphenylamino)-1-deoxy-D-ribulose 5-phosphate + H(+) = (1S,2R)-1-C-(indol-3-yl)glycerol 3-phosphate + CO2 + H2O [RHEA:23476]
Step 5 of 5: tryptophan synthase (EC 4.2.1.20). Genes: trpB (NA8A_13814, K2N2Q9), trpA (NA8A_13819, K2NV30)
  (1S,2R)-1-C-(indol-3-yl)glycerol 3-phosphate + L-serine = D-glyceraldehyde 3-phosphate + L-tryptophan + H2O [RHEA:10532]
